Pathway: Novobiocin biosynthesis - Burkholderia savannae
KEGG pathway bsav00401
Organism: Burkholderia savannae (Prokaryotes > Bacteria > Betaproteobacteria > Burkholderia)
Projected from a reference pathway through KEGG orthologs, so not all of it need apply to this organism.
Class: Metabolism > Biosynthesis of other secondary metabolites

Reactions:
L-Tyrosine <=> 3-(4-Hydroxyphenyl)pyruvate. L-Tyrosine + 2-Oxoglutarate <=> 3-(4-Hydroxyphenyl)pyruvate + L-Glutamate (R00734, EC 2.6.1.1, 2.6.1.57, 2.6.1.9). Catalysed by aspartate aminotransferase: WS86_03980; histidinol-phosphate aminotransferase: WS86_16270, WS86_02480; aromatic-amino-acid transaminase: WS86_19215, WS86_20665, WS86_22810.
Prephenate => 3-(4-Hydroxyphenyl)pyruvate. Prephenate + NAD+ <=> 3-(4-Hydroxyphenyl)pyruvate + CO2 + NADH + H+ (R01728, EC 1.3.1.12). Catalysed by prephenate dehydrogenase: WS86_15300.
